A KEGG organism pathway
Organism: Listeria welshimeri (Prokaryotes > Bacteria > Bacilli > Listeria)
Derived from the reference map by orthology, which does not show that the pathway is active here.

## Reaction sequence 1 (genes listed for only part of it)
1) CO2 + D-Ribulose 1,5-bisphosphate => 3-Phospho-D-glycerate. Reaction R00024. No gene is listed for this step.
2) 3-Phospho-D-glycerate => 3-Phospho-D-glyceroyl phosphate. ATP + 3-Phospho-D-glycerate <=> ADP + 3-Phospho-D-glyceroyl phosphate (R01512, EC 2.7.2.3). Catalysed by phosphoglycerate kinase: pgk (lwe2406).
3) 3-Phospho-D-glyceroyl phosphate => D-Glyceraldehyde 3-phosphate. D-Glyceraldehyde 3-phosphate + Orthophosphate + NAD+ <=> 3-Phospho-D-glyceroyl phosphate + NADH + H+ (R01061, EC 1.2.1.12). Catalysed by glyceraldehyde 3-phosphate dehydrogenase (phosphorylating): gap (lwe2408).
4) D-Glyceraldehyde 3-phosphate <=> Glycerone phosphate (R01015, EC 5.3.1.1). Catalysed by triosephosphate isomerase (TIM): lwe0302, tpi (lwe2405).
5) D-Glyceraldehyde 3-phosphate + Glycerone phosphate => D-Fructose 1,6-bisphosphate. D-Fructose 1,6-bisphosphate <=> Glycerone phosphate + D-Glyceraldehyde 3-phosphate (R01068, EC 4.1.2.13). Catalysed by fructose-bisphosphate aldolase, class II: lwe2152, lwe0316, lwe2153.
6) D-Fructose 1,6-bisphosphate => D-Fructose 6-phosphate. D-Fructose 1,6-bisphosphate + H2O <=> D-Fructose 6-phosphate + Orthophosphate (R00762, EC 3.1.3.11). Catalysed by fructose-1,6-bisphosphatase III: fbp (lwe0821).
7) D-Fructose 6-phosphate + D-Glyceraldehyde 3-phosphate <=> D-Erythrose 4-phosphate + D-Xylulose 5-phosphate (R01067, EC 2.2.1.1). Catalysed by transketolase: lwe0298, tkt (lwe1320), tkt (lwe2609).
8) D-Erythrose 4-phosphate + Glycerone phosphate => Sedoheptulose 1,7-bisphosphate. Sedoheptulose 1,7-bisphosphate <=> Glycerone phosphate + D-Erythrose 4-phosphate (R01829, EC 4.1.2.13). Catalysed by fructose-bisphosphate aldolase, class II: lwe2152, lwe0316, lwe2153.
9) From the product of step 7: D-Erythrose 4-phosphate + D-Fructose 6-phosphate => Sedoheptulose 7-phosphate + D-Glyceraldehyde 3-phosphate. Sedoheptulose 7-phosphate + D-Glyceraldehyde 3-phosphate <=> D-Erythrose 4-phosphate + D-Fructose 6-phosphate (R08575, EC 2.2.1.2). Catalysed by transaldolase: lwe0299, lwe2691.
10) From the product of step 8: Sedoheptulose 1,7-bisphosphate => Sedoheptulose 7-phosphate. Reaction R01845. No gene is listed for this step.
11) Sedoheptulose 7-phosphate + D-Glyceraldehyde 3-phosphate <=> D-Ribose 5-phosphate + D-Xylulose 5-phosphate (R01641, EC 2.2.1.1). Catalysed by transketolase: lwe0298, tkt.
12) D-Ribose 5-phosphate <=> D-Ribulose 5-phosphate (R01056, EC 5.3.1.6). Catalysed by ribose 5-phosphate isomerase A: rpiA (lwe0958); ribose 5-phosphate isomerase B: rpiB (lwe2611), rpiB (lwe2623), rpiB (lwe0705), rpiB (lwe0301).
13) From the product of step 11: D-Xylulose 5-phosphate => D-Ribulose 5-phosphate. D-Ribulose 5-phosphate <=> D-Xylulose 5-phosphate (R01529, EC 5.1.3.1). Catalysed by ribulose-phosphate 3-epimerase: lwe0704, rpe (lwe2608), rpe (lwe1837), lwe2610.
14) D-Ribulose 5-phosphate => D-Ribulose 1,5-bisphosphate. Reaction R01523. No gene is listed for this step.

## Further reactions
- Pyruvate => Phosphoenolpyruvate. ATP + Pyruvate + Orthophosphate <=> AMP + Phosphoenolpyruvate + Diphosphate (R00206, EC 2.7.9.1). Catalysed by pyruvate, orthophosphate dikinase: ppdK (lwe1886).

Name of this pathway: Carbon fixation in photosynthetic organisms - Listeria welshimeri
KEGG pathway lwe00710
Class: Metabolism > Energy metabolism
